A KEGG organism pathway
Organism: Lathyrus oleraceus (garden pea) (Eukaryotes > Plants > Eudicots > Pea family)
Projected from a reference pathway through KEGG orthologs, so not all of it need apply to this organism.

Interactions and regulation (reference wiring, genes placed by orthology):
Key: -> activation, -| inhibition, => induced expression, =| repressed expression, --- binding, -+- dissociation, ..> indirect effect, -/- lost interaction, ... state change.
127083180 [RAD50] --- 127086416 [MRE11]
127083180 [RAD50] is linked to 127118409 [NBN] (relation type not given)
127092709 [BRIP1] --- 127091354 [TOPBP1]/127093372 [TOPBP1]
127087946 [BABAM]/127083392 [BABAM] --- 127075747 [BRE]; 127087549 [BRCC3]
127083241 [BRCA2] --- 127083610 [SHFM1]

Genes:
127073657: single-stranded DNA-binding protein, mitochondrial [K03111]
127075348: DNA repair protein recA homolog 1, chloroplastic isoform X1 [K03553]
127136483: DNA repair protein recA homolog 3, mitochondrial isoform X1 [K03553]
127112559: DNA polymerase I B, chloroplastic/mitochondrial-like [K02335; EC 2.7.7.7]
127117711: DNA polymerase I B, chloroplastic/mitochondrial-like [K02335; EC 2.7.7.7]
127084971: DNA polymerase I A, chloroplastic/mitochondrial-like isoform X1 [K02335; EC 2.7.7.7]
127092445: ATP-dependent DNA helicase homolog RECG, chloroplastic isoform X1 [K03655; EC 5.6.2.4]
127083180: DNA repair protein RAD50 [K10866; EC 3.6.-.-]
127086416: double-strand break repair protein MRE11 [K10865]
127118409: nibrin homolog isoform X1 [K10867]
127083627: serine/threonine-protein kinase ATM isoform X1 [K04728; EC 2.7.11.1]
127126007: BRCA1-associated RING domain protein 1 [K10683]
127079908: protein BREAST CANCER SUSCEPTIBILITY 1 homolog [K10683]
127092709: uncharacterized protein LOC127092709 [K15362; EC 5.6.2.3]
127091354: BRCT domain-containing protein At4g02110 [K10728]
127093372: uncharacterized protein LOC127093372 [K10728]
127087946: uncharacterized protein LOC127087946 [K20776]
127083392: uncharacterized protein LOC127083392 [K20776]
127075747: uncharacterized protein LOC127075747 [K12173]
127087549: uncharacterized protein LOC127087549 isoform X1 [K11864; EC 3.4.19.-]
127083241: protein BREAST CANCER SUSCEPTIBILITY 2 homolog A-like [K08775]
127083610: protein DSS1 HOMOLOG ON CHROMOSOME V-like [K10881]
127073720: replication protein A 70 kDa DNA-binding subunit B [K07466]
127135602: replication protein A 70 kDa DNA-binding subunit A [K07466]
127119847: replication protein A 70 kDa DNA-binding subunit A-like [K07466]
127086976: replication protein A 32 kDa subunit B-like isoform X1 [K10739]
127091412: replication protein A 32 kDa subunit A-like [K10739]
127093842: replication protein A 32 kDa subunit A-like [K10739]
127135028: replication protein A 32 kDa subunit B-like [K10739]
127115715: replication protein A 14 kDa subunit B-like [K10740]
127096793: replication protein A 14 kDa subunit B [K10740]
127121215: replication protein A 14 kDa subunit B-like [K10740]
127121217: replication protein A 14 kDa subunit B-like [K10740]
127128961: replication protein A 14 kDa subunit B-like [K10740]
127138731: DNA repair protein RAD51 homolog 1 [K04482]
127086995: DNA repair protein RAD51 homolog 2 isoform X1 [K10869]
127119188: DNA repair protein RAD51 homolog 2-like isoform X1 [K10869]
127106268: DNA repair protein RAD51 homolog 3 isoform X1 [K10870]
127106407: DNA repair protein RAD51 homolog 4 [K10871]
127101431: DNA repair protein XRCC2 homolog [K10879]
127092387: DNA repair protein XRCC3 homolog [K10880]
127118114: SNF2 domain-containing protein CLASSY 1-like [K10875; EC 5.6.2.-]
127075405: SNF2 domain-containing protein CLASSY 4 [K10875; EC 5.6.2.-]
127075769: protein CHROMATIN REMODELING 35 [K10875; EC 5.6.2.-]
127076882: protein CHROMATIN REMODELING 25 [K10875; EC 5.6.2.-]
127127900: SNF2 domain-containing protein CLASSY 3-like [K10875; EC 5.6.2.-]
127127923: SNF2 domain-containing protein CLASSY 3-like [K10875; EC 5.6.2.-]
127084020: SNF2 domain-containing protein CLASSY 2-like [K10875; EC 5.6.2.-]
127138337: protein CHROMATIN REMODELING 35-like [K10875; EC 5.6.2.-]
127079154: DNA polymerase delta catalytic subunit [K02327; EC 2.7.7.7]
127093767: DNA polymerase delta small subunit-like [K02328]
127096382: DNA polymerase delta small subunit-like [K02328]
127120997: DNA polymerase delta small subunit-like [K02328]
127123238: DNA polymerase delta small subunit-like [K02328]
127126233: DNA polymerase delta small subunit [K02328]
127104780: uncharacterized protein LOC127104780 [K02328]
127086166: uncharacterized protein LOC127086166 [K03504]
127102155: uncharacterized protein LOC127102155 [K03505]
127106009: uncharacterized protein LOC127106009 [K03505]
127085717: ATP-dependent DNA helicase Q-like 4A isoform X1 [K10901; EC 5.6.2.4]
127135852: ATP-dependent DNA helicase Q-like 3 [K10901; EC 5.6.2.4]
127079131: DNA topoisomerase 3-alpha [K03165; EC 5.6.2.1]
127083149: DNA topoisomerase 3-beta isoform X1 [K03165; EC 5.6.2.1]
127085710: crossover junction endonuclease MUS81 [K08991; EC 3.1.22.-]
127106090: crossover junction endonuclease EME1B-like isoform X1 [K10882; EC 3.1.22.-]

This pathway is Homologous recombination - Lathyrus oleraceus (garden pea).
KEGG pathway psat03440
Class: Genetic Information Processing > Replication and repair

Homologous recombination (HR) is essential for the accurate repair of DNA double-strand breaks (DSBs), potentially lethal lesions. HR takes place in the late S-G2 phase of the cell cycle and involves the generation of a single-stranded region of DNA, followed by strand invasion, formation of a Holliday junction, DNA synthesis using the intact strand as a template, branch migration and resolution. It is investigated that RecA/Rad51 family proteins play a central role. The breast cancer susceptibility protein Brca2 and the RecQ helicase BLM (Bloom syndrome mutated) are tumor suppressors that maintain genome integrity, at least in part, through HR.
